Organism: Neisseria weaveri. Proteins placed by automatic annotation (unreviewed entries).

Sub-pathway: L-leucine from 3-methyl-2-oxobutanoate
Step 1 of 4: 2-isopropylmalate synthase (EC 2.3.3.13). Genes: leuA (NCTC12742_01633, A0A3S5B5Q6)
  3-methyl-2-oxobutanoate + acetyl-CoA + H2O = (2S)-2-isopropylmalate + CoA + H(+) [RHEA:21524]
Step 2 of 4: 3-isopropylmalate dehydratase (EC 4.2.1.33). Genes: leuC (NCTC12742_02032, A0A3S4YT64), leuD1 (NCTC12742_02029, A0A448VQK7)
  (2R,3S)-3-isopropylmalate = (2S)-2-isopropylmalate [RHEA:32287]
Step 3 of 4: 3-isopropylmalate dehydrogenase (EC 1.1.1.85). Genes: leuB (NCTC12742_02028, A0A448VR09)
  (2R,3S)-3-isopropylmalate + NAD(+) = 4-methyl-2-oxopentanoate + CO2 + NADH [RHEA:32271]
Step 4 of 4: branched-chain-amino-acid transaminase (EC 2.6.1.42). Genes: ilvE (NCTC12742_00414, A0A448VJG0)
  L-isoleucine + 2-oxoglutarate = (S)-3-methyl-2-oxopentanoate + L-glutamate [RHEA:24801]
  L-valine + 2-oxoglutarate = 3-methyl-2-oxobutanoate + L-glutamate [RHEA:24813]
  L-leucine + 2-oxoglutarate = 4-methyl-2-oxopentanoate + L-glutamate [RHEA:18321]

Pathway: L-leucine biosynthesis (amino-acid biosynthesis) in Neisseria weaveri.
